MapMan bin: Lipid metabolism > phytosterol biosynthesis
Species: Amborella trichopoda
Database: MapMan bin assignment (PLAZA 5.0)
Identifier: 5.5
Parent bin: Lipid metabolism
Child terms with annotated genes: Lipid metabolism > phytosterol biosynthesis > plant sterol pathway (12); Lipid metabolism > phytosterol biosynthesis > phytosterol C4-demethylation complex (6); Lipid metabolism > phytosterol biosynthesis > phytosterol glycosylation (2); Lipid metabolism > phytosterol biosynthesis > phytosterol esterification (2); Lipid metabolism > phytosterol biosynthesis > phytosterol homeostasis (1)

Lipid metabolism > phytosterol biosynthesis > plant sterol pathway (12):
ATR0680G053, ATR0626G056, ATR0820G212, ATR0332G047, ATR0332G035, ATR0665G198, ATR0582G146, ATR0044G015, ATR0661G069, ATR0618G344, ATR0332G077, ATR1125G047

Lipid metabolism > phytosterol biosynthesis > phytosterol C4-demethylation complex (6):
- ATR0559G009
- ATR0681G186
- ATR0697G088
- ATR0743G142
- ATR0810G261
- ATR0815G032

Lipid metabolism > phytosterol biosynthesis > phytosterol glycosylation (2):
- ATR0787G118
- ATR0820G028

Lipid metabolism > phytosterol biosynthesis > phytosterol esterification (2):
- ATR0624G079
- ATR0736G200

Lipid metabolism > phytosterol biosynthesis > phytosterol homeostasis (1):
- ATR0763G087
